Organism: Saccharothrix saharensis. Proteins placed by automatic annotation (unreviewed entries).

Member: purine-nucleoside phosphorylase (EC 2.4.2.1). Genes: FHX81_5128 (A0A543JJ06)
  a purine 2'-deoxy-D-ribonucleoside + phosphate = a purine nucleobase + 2-deoxy-alpha-D-ribose 1-phosphate [RHEA:36431]

Pathway: purine nucleoside salvage (purine metabolism) in Saccharothrix saharensis.
